One subsystem of EMBL GEMs Burkholderia pseudomallei K96243, a genome-scale metabolic model of Burkholderia pseudomallei K96243: 3 reactions and 6 genes.
The model file names no subsystems; reactions are grouped by the subsystem or pathway that their identifiers have in BiGG, VMH, KEGG or MetaCyc, so a group may be only a fragment of its pathway.

reaction | equation | compartment | EC | gene rule | PMID
Alcohol dehydrogenase  glycerol  NADP | D-Glyceraldehyde + H+ + NADPH -> Glycerol + NADP+ | cytosol | 1.1.1.72 | YP_108447.1 or YP_110873.1 | -
Dihydroxyacetone kinase | ATP + Dihydroxyacetone -> ADP + Dihydroxyacetone phosphate + H+ | cytosol | 2.7.1.29 | YP_108229.1 or YP_110272.1 | -
D-Glyceraldehyde dehydrogenase | D-Glyceraldehyde + H2O + NAD+ -> (R)-Glycerate + 2 H+ + NADH | cytosol | 1.2.1.3 | YP_106676.1 or YP_109964.1 | -

Genes: YP_108447.1, YP_110873.1, YP_108229.1, YP_110272.1, YP_106676.1, YP_109964.1

Subsystem: Glycerolipid metabolism